Protein sumoylation in Acinonyx jubatus

Class: Protein modification. Proteins placed by automatic annotation (unreviewed entries).

Other members. Genes: PIAS2 (A0A6I9ZR11), PIAS1 (A0A6J0A1P5), PIAS3 (A0A6J0A6Z1), UBA2 (A0A6J1Y6X2), PIAS4 (A0A6J1YIN4), NSMCE2 (A0A6J1ZQN5)
